Pathway: Pentose and glucuronate interconversions - Methanocaldococcus jannaschii
KEGG pathway mja00040
Organism: Methanocaldococcus jannaschii (Prokaryotes > Archaea > Methanobacteriota > Methanocaldococcus)
Projected from a reference pathway through KEGG orthologs, so not all of it need apply to this organism.
Class: Metabolism > Carbohydrate metabolism

## Reactions
UDP-glucose <=> UDP-glucuronate. UDP-glucose + H2O + 2 NAD+ <=> UDP-glucuronate + 2 NADH + 2 H+ (R00286, EC 1.1.1.22). Catalysed by UDPglucose 6-dehydrogenase: MJ_1054.
D-Glucose 1-phosphate => UDP-glucose. UTP + D-Glucose 1-phosphate <=> Diphosphate + UDP-glucose (R00289, EC 2.7.7.9). Catalysed by UTP--glucose-1-phosphate uridylyltransferase: MJ_1334.
D-Ribulose 5-phosphate <=> D-Xylulose 5-phosphate (R01529, EC 5.1.3.1). Catalysed by ribulose-phosphate 3-epimerase: MJ_0680.
D-Ribulose 1-phosphate <=> Glycerone phosphate + Glycolaldehyde (R12696, EC 4.1.2.17). Catalysed by L-fuculose-phosphate aldolase: MJ_1418.
